Isopentenyl diphosphate biosynthesis via DXP pathway in Maridesulfovibrio gilichinskyi

Class: Isoprenoid biosynthesis. Proteins placed by automatic annotation (unreviewed entries).

Sub-pathway: isopentenyl diphosphate from 1-deoxy-D-xylulose 5-phosphate
Step 1 of 6: 1-deoxy-D-xylulose-5-phosphate reductoisomerase (EC 1.1.1.267). Genes: dxr (SAMN06295933_1664, A0A1X7D500)
  2-C-methyl-D-erythritol 4-phosphate + NADP(+) = 1-deoxy-D-xylulose 5-phosphate + NADPH + H(+) [RHEA:13717]
Step 3 of 6: 4-(cytidine 5'-diphospho)-2-C-methyl-D-erythritol kinase (EC 2.7.1.148). Genes: ispE (SAMN06295933_1431, A0A1X7CZD0)
  4-CDP-2-C-methyl-D-erythritol + ATP = 4-CDP-2-C-methyl-D-erythritol 2-phosphate + ADP + H(+) [RHEA:18437]
Step 4 of 6: 2-C-methyl-D-erythritol 2,4-cyclodiphosphate synthase (EC 4.6.1.12); 2-C-methyl-D-erythritol 4-phosphate cytidylyltransferase (EC 2.7.7.60). Genes: ispDF (SAMN06295933_3237, A0A1X7EP99)
  4-CDP-2-C-methyl-D-erythritol 2-phosphate = 2-C-methyl-D-erythritol 2,4-cyclic diphosphate + CMP [RHEA:23864]
  2-C-methyl-D-erythritol 4-phosphate + CTP + H(+) = 4-CDP-2-C-methyl-D-erythritol + diphosphate [RHEA:13429]
Step 5 of 6: (E)-4-hydroxy-3-methylbut-2-enyl-diphosphate synthase (flavodoxin) (EC 1.17.7.3). Genes: ispG (SAMN06295933_1140, A0A1X7CRS7)
  (2E)-4-hydroxy-3-methylbut-2-enyl diphosphate + oxidized [flavodoxin] + H2O + 2 H(+) = 2-C-methyl-D-erythritol 2,4-cyclic diphosphate + reduced [flavodoxin] [RHEA:43604]
Step 6 of 6: 4-hydroxy-3-methylbut-2-enyl diphosphate reductase (EC 1.17.7.4). Genes: ispH (SAMN06295933_3412, A0A1X7EXD9)
  isopentenyl diphosphate + 2 oxidized [2Fe-2S]-[ferredoxin] + H2O = (2E)-4-hydroxy-3-methylbut-2-enyl diphosphate + 2 reduced [2Fe-2S]-[ferredoxin] + 2 H(+) [RHEA:24488]
  dimethylallyl diphosphate + 2 oxidized [2Fe-2S]-[ferredoxin] + H2O = (2E)-4-hydroxy-3-methylbut-2-enyl diphosphate + 2 reduced [2Fe-2S]-[ferredoxin] + 2 H(+) [RHEA:24825]
